Acvr1c
Organism: Rattus norvegicus
Protein name: Activin receptor type-1C

Ligands in cell-cell communication lists:
Cripto: listed by ConnectomeDB2025; inferred from the human pair; PMID 11485994
Gdf11 (Growth/differentiation factor 11): listed by ConnectomeDB2025; inferred from the human pair; PMID 16845371
Gdf3: listed by ConnectomeDB2025; inferred from the human pair; PMID 18480259
Inhba (Inhibin beta A chain): listed by ConnectomeDB2025; inferred from the human pair; PMID 15196700
Inhbb (Inhibin beta B chain): listed by ConnectomeDB2025; inferred from the human pair; PMID 15196700
Inhbc (Inhibin beta C chain): listed by ConnectomeDB2025; inferred from the human pair; PMID 35736809, 39283655
Inhbe (Inhibin beta E chain): listed by ConnectomeDB2025; inferred from the human pair; PMID 37523551, 38533769
Nodal: listed by ConnectomeDB2025; inferred from the human pair; PMID 11485994, 12606401